Lyases: carbon-carbon lyases (EC 4.1) in the metabolic network rhea_PYRFU of Pyrococcus furiosus (strain ATCC 43587 / DSM 3638 / JCM 8422 / Vc1)

- phosphomethylpyrimidine synthase: 5'-deoxyadenosine + 4-amino-2-methyl-5-(phosphooxymethyl)pyrimidine + 3 H(+) + formate + CO + L-methionine <=> 5-amino-1-(5-phospho-beta-D-ribosyl)imidazole + S-adenosyl-L-methionine [generic compartment 1]. Genes: thiC. EC 4.1.99.17
- phosphoenolpyruvate carboxylase: hydrogencarbonate + phosphoenolpyruvate <=> oxaloacetate + phosphate [generic compartment 1]. Genes: ppcA. EC 4.1.1.31
- indole-3-glycerol-phosphate synthase: CO2 + (1S,2R)-1-C-(indol-3-yl)glycerol 3-phosphate + H2O <=> 1-(2-carboxyphenylamino)-1-deoxy-D-ribulose 5-phosphate + H(+) [generic compartment 1]. Genes: trpC. EC 4.1.1.48
- GTP 3',8-cyclase: (8S)-3',8-cyclo-7,8-dihydroguanosine 5'-triphosphate + 5'-deoxyadenosine + A + L-methionine <=> GTP + AH2 + S-adenosyl-L-methionine [generic compartment 1]. Genes: moaA. EC 4.1.99.22
- orotidine-5'-phosphate decarboxylase: orotidine 5'-phosphate + H(+) <=> UMP + CO2 [generic compartment 1]. Genes: pyrF. EC 4.1.1.23
- phosphoenolpyruvate carboxykinase (GTP): GDP + CO2 + phosphoenolpyruvate <=> GTP + oxaloacetate [generic compartment 1]. Genes: PF_RS01465. EC 4.1.1.32
- ribulose-bisphosphate carboxylase: D-ribulose 1,5-bisphosphate + O2 <=> 2 H(+) + 2-phosphoglycolate + (2R)-3-phosphoglycerate [generic compartment 1]. Genes: rbcL. EC 4.1.1.39
- ribulose-bisphosphate carboxylase: D-ribulose 1,5-bisphosphate + CO2 + H2O <=> 2 H(+) + 2 (2R)-3-phosphoglycerate [generic compartment 1]. Genes: rbcL. EC 4.1.1.39
- fructose-bisphosphate aldolase: beta-D-fructose 1,6-bisphosphate <=> D-glyceraldehyde 3-phosphate + dihydroxyacetone phosphate [generic compartment 1]. Genes: fba. EC 4.1.2.13
- dihydroneopterin phosphate aldolase: 7,8-dihydroneopterin 3'-phosphate <=> glycolaldehyde phosphate + 6-hydroxymethyl-7,8-dihydropterin [generic compartment 1]. Genes: PF_RS06395. EC 4.1.2.59
- adenosylmethionine decarboxylase: S-adenosyl 3-(methylsulfanyl)propylamine + CO2 <=> S-adenosyl-L-methionine + H(+) [generic compartment 1]. Genes: speD. EC 4.1.1.50
- aspartate 1-decarboxylase: L-aspartate + H(+) <=> CO2 + beta-alanine [generic compartment 1]. Genes: mfnA. EC 4.1.1.11
- arginine decarboxylase: CO2 + agmatine <=> H(+) + L-arginine [generic compartment 1]. Genes: PF_RS08180. EC 4.1.1.19
